MapMan bin: Lipid metabolism > glycerolipid biosynthesis > triacylglycerol > acyl-CoA:diacylglycerol acyltransferase activities > acyl-CoA:diacylglycerol acyltransferase (DGAT1)
Species: Zea mays
Database: MapMan bin assignment (PLAZA 5.0)
Identifier: 5.2.3.1.1
Parent bin: Lipid metabolism > glycerolipid biosynthesis > triacylglycerol > acyl-CoA:diacylglycerol acyltransferase activities

Genes assigned to this bin (2):
- LOC103629820 (uncharacterized LOC103629820)
- LOC100383910 (O-acyltransferase)
